Bacteroides thetaiotaomicron VPI-3443
=====================================

Carbohydrate-active enzymes of this genome, by CAZy family (locus or protein name [GenBank protein]).
Taxonomy ID: 818
Lineage: cellular organisms; Bacteria; Pseudomonadati; FCB group; Bacteroidota/Chlorobiota group; Bacteroidota; Bacteroidia; Bacteroidales; Bacteroidaceae; Bacteroides
Glycoside Hydrolases (GH) in 284 proteins; GlycosylTransferases (GT) in 97 proteins; Polysaccharide Lyases (PL) in 25 proteins; Carbohydrate Esterases (CE) in 26 proteins; Carbohydrate-Binding Modules (CBM) in 41 proteins

GH2
  KQP74_21285 [UYU90434.1]
  KQP74_14850 [UYU89230.1]
  KQP74_02185 [UYU91464.1]
  KQP74_18630 [UYU93479.1]
  KQP74_15245 [UYU89301.1]
  KQP74_16365 [UYU89516.1]
  KQP74_06535 [UYU92279.1]
  KQP74_12070 [UYU93347.1]
  KQP74_16150 [UYU89477.1]
  KQP74_02450 [UYU91515.1]
  KQP74_07560 [UYU93426.1]
  KQP74_17465 [UYU89728.1]
  KQP74_18655 [UYU89945.1]
  KQP74_12110 [UYU93355.1]
  KQP74_05700 [UYU92126.1]
  KQP74_16675 [UYU89576.1]
  KQP74_13040 [UYU88887.1]
  KQP74_19125 [UYU90031.1]
  KQP74_16205 [UYU89486.1]
  KQP74_16180 [UYU89482.1]
  KQP74_06575 [UYU92286.1]
  KQP74_00760 [UYU91199.1]
  KQP74_02825 [UYU91586.1]
  KQP74_13200 [UYU88916.1]
  KQP74_18950 [UYU89997.1]
  KQP74_00775 [UYU91202.1]
  KQP74_12065 [UYU93346.1]
  KQP74_23530 [UYU90855.1]
GH2+CBM32
  KQP74_04225 [UYU91851.1]
  KQP74_23405 [UYU90830.1]
GH3
  KQP74_06515 [UYU92275.1]
  KQP74_04040 (BglX) [UYU91815.1]
  KQP74_14995 (BglX) [UYU89257.1]
  KQP74_04190 [UYU91844.1]
  KQP74_22215 (BglX) [UYU90603.1]
  KQP74_02980 [UYU91616.1]
  KQP74_05590 [UYU92104.1]
  KQP74_02920 [UYU91604.1]
  KQP74_06525 [UYU92277.1]
  KQP74_13360 [UYU93453.1]
  KQP74_04265 [UYU91858.1]
GH13
  KQP74_13235 [UYU93451.1]
  KQP74_20735 [UYU90335.1]
  KQP74_13230 (PulA) [UYU88922.1]
  KQP74_01180 (PulA) [UYU91275.1]
  KQP74_20745 [UYU90337.1]
  KQP74_14325 [UYU89127.1]
GH13+CBM58+GH13
  KQP74_14355 [UYU89133.1]
GH16
  KQP74_18310 [UYU89882.1]
  KQP74_03850 [UYU91778.1]
  KQP74_04045 [UYU91816.1]
GH16+GH43
  KQP74_14425 [UYU89147.1]
GH18
  KQP74_11800 [UYU93299.1]
  KQP74_04510 [UYU91905.1]
  KQP74_09845 [UYU92921.1]
  KQP74_18315 [UYU89883.1]
  KQP74_11850 [UYU93308.1]
  KQP74_11820 [UYU93303.1]
  KQP74_02175 [UYU91462.1]
  KQP74_09840 [UYU92920.1]
  KQP74_16105 [UYU89469.1]
  KQP74_13335 [UYU88940.1]
  KQP74_02420 [UYU91509.1]
  KQP74_04485 [UYU91900.1]
  KQP74_23710 [UYU90890.1]
  KQP74_14075 [UYU89079.1]
GH20
  KQP74_24420 [UYU91024.1]
  KQP74_10130 [UYU92976.1]
  KQP74_00770 [UYU91201.1]
  KQP74_11785 [UYU93296.1]
  KQP74_04530 [UYU91909.1]
  KQP74_00765 [UYU91200.1]
  KQP74_02445 [UYU91514.1]
  KQP74_02830 [UYU91587.1]
  KQP74_17420 [UYU89719.1]
  KQP74_17150 [UYU89667.1]
  KQP74_13185 [UYU88913.1]
  KQP74_05145 [UYU92026.1]
  KQP74_14855 [UYU89231.1]
  KQP74_13430 [UYU88958.1]
  KQP74_02475 [UYU91519.1]
GH23
  KQP74_09640 [UYU93434.1]
  KQP74_12360 [UYU88755.1]
GH23+CBM50
  KQP74_23650 [UYU90878.1]
GH24
  KQP74_13740 [UYU89014.1]
GH25
  KQP74_09100 [UYU92775.1]
GH27
  KQP74_04605 [UYU91922.1]
GH27+CBM35
  KQP74_03590 [UYU91730.1]
  KQP74_16190 [UYU89483.1]
GH28
  KQP74_16170 [UYU89480.1]
  KQP74_23160 [UYU90782.1]
  KQP74_11945 [UYU93325.1]
  KQP74_06860 [UYU92342.1]
  KQP74_16160 [UYU89479.1]
  KQP74_06955 [UYU92361.1]
  KQP74_16200 [UYU89485.1]
  KQP74_16130 [UYU89473.1]
  KQP74_16140 [UYU89475.1]
  KQP74_16395 [UYU89522.1]
GH29
  KQP74_02190 [UYU91465.1]
  KQP74_23870 [UYU93514.1]
  KQP74_07555 [UYU92477.1]
  KQP74_13860 [UYU89037.1]
  KQP74_13355 [UYU88944.1]
  KQP74_14515 [UYU89165.1]
  KQP74_02455 [UYU93383.1]
  KQP74_18955 [UYU89998.1]
  KQP74_06230 [UYU92222.1]
GH30
  KQP74_04455 [UYU91894.1]
  KQP74_05305 [UYU92051.1]
  KQP74_05600 [UYU92106.1]
  KQP74_04350 [UYU91874.1]
  KQP74_02985 [UYU91617.1]
GH31
  KQP74_05660 [UYU92118.1]
  KQP74_08950 [UYU92746.1]
  KQP74_04685 [UYU91938.1]
  KQP74_04680 [UYU91937.1]
  KQP74_14545 [UYU89171.1]
  KQP74_07015 [UYU92373.1]
GH31+CBM32
  KQP74_02870 [UYU91595.1]
GH32
  KQP74_06590 [UYU92289.1]
  KQP74_06620 [UYU92294.1]
  KQP74_04665 [UYU91934.1]
  KQP74_06615 [UYU93422.1]
GH35
  KQP74_16220 [UYU89489.1]
GH35+CBM32
  KQP74_09185 [UYU92792.1]
  KQP74_14565 [UYU89175.1]
GH36
  KQP74_13865 [UYU89038.1]
  KQP74_02960 [UYU91612.1]
  KQP74_02970 [UYU91614.1]
GH38
  KQP74_23415 [UYU90832.1]
GH38+CBM32
  KQP74_13965 [UYU89058.1]
GH43
  KQP74_08865 [UYU92729.1]
  KQP74_00990 [UYU91239.1]
  KQP74_18625 [UYU89940.1]
  KQP74_14560 [UYU89174.1]
  KQP74_11930 [UYU93322.1]
  KQP74_08830 [UYU92722.1]
  KQP74_14470 [UYU89156.1]
  KQP74_07005 [UYU92371.1]
  KQP74_18910 [UYU89990.1]
  KQP74_08820 [UYU92720.1]
  KQP74_09315 [UYU92818.1]
  KQP74_22220 [UYU90604.1]
  KQP74_09310 [UYU92817.1]
  KQP74_14420 [UYU89146.1]
  KQP74_15235 [UYU89299.1]
  KQP74_18695 [UYU89951.1]
  KQP74_18670 [UYU93481.1]
  KQP74_15225 [UYU93463.1]
GH43+CBM91
  KQP74_14525 [UYU89167.1]
  KQP74_01775 [UYU91388.1]
  KQP74_16385 [UYU89520.1]
GH43+CBM91+GH43
  KQP74_14555 [UYU89173.1]
GH43+CBMnc
  KQP74_14530 [UYU89168.1]
GH43+GH42
  KQP74_16155 [UYU89478.1]
GH51
  KQP74_08825 [UYU92721.1]
  KQP74_14550 [UYU89172.1]
  KQP74_08905 [UYU92737.1]
GH53
  KQP74_13045 [UYU88888.1]
GH57
  KQP74_16990 [UYU89635.1]
GH66
  KQP74_04690 [UYU91939.1]
GH73
  KQP74_15915 [UYU89431.1]
GH73+CBM50
  KQP74_03425 [UYU91701.1]
GH76
  KQP74_18665 [UYU89946.1]
  KQP74_15300 [UYU89311.1]
  KQP74_05685 [UYU92123.1]
  KQP74_15200 [UYU89295.1]
  KQP74_13925 [UYU89050.1]
  KQP74_13880 [UYU89041.1]
  KQP74_22275 [UYU90614.1]
  KQP74_15185 [UYU89292.1]
  KQP74_05655 [UYU92117.1]
GH78
  KQP74_23395 [UYU90828.1]
  KQP74_03975 [UYU91803.1]
  KQP74_11940 [UYU93324.1]
  KQP74_03980 [UYU91804.1]
  KQP74_12030 [UYU93339.1]
GH78+GH33
  KQP74_11970 [UYU93330.1]
GH84
  KQP74_17425 [UYU89720.1]
GH88
  KQP74_19165 [UYU90039.1]
  KQP74_12910 [UYU88862.1]
  KQP74_01770 [UYU91387.1]
  KQP74_05270 [UYU92045.1]
GH89
  KQP74_00395 [UYU91128.1]
  KQP74_17255 [UYU89687.1]
  KQP74_18735 [UYU89956.1]
  KQP74_14890 [UYU89238.1]
GH92
  KQP74_15170 [UYU89289.1]
  KQP74_24460 [UYU91032.1]
  KQP74_23690 [UYU90886.1]
  KQP74_05690 [UYU92124.1]
  KQP74_15155 [UYU89287.1]
  KQP74_04020 [UYU91811.1]
  KQP74_02975 [UYU91615.1]
  KQP74_23835 [UYU90914.1]
  KQP74_23695 [UYU90887.1]
  KQP74_23410 [UYU90831.1]
  KQP74_07520 [UYU92470.1]
  KQP74_23675 [UYU90883.1]
  KQP74_06570 [UYU93421.1]
  KQP74_23840 [UYU90915.1]
  KQP74_13915 [UYU89048.1]
  KQP74_22245 [UYU90609.1]
  KQP74_23315 [UYU90812.1]
  KQP74_23310 [UYU90811.1]
  KQP74_13970 [UYU89059.1]
  KQP74_11880 [UYU93314.1]
  KQP74_23825 [UYU90912.1]
GH95
  KQP74_13190 [UYU88914.1]
  KQP74_06530 [UYU92278.1]
  KQP74_11985 [UYU93445.1]
  KQP74_12945 [UYU88869.1]
  KQP74_12915 [UYU88863.1]
  KQP74_02855 [UYU91592.1]
  KQP74_02950 [UYU91610.1]
GH97
  KQP74_14535 [UYU89169.1]
  KQP74_04460 [UYU91895.1]
  KQP74_12665 [UYU88815.1]
  KQP74_22210 [UYU90602.1]
  KQP74_06960 [UYU92362.1]
  KQP74_14330 [UYU89128.1]
  KQP74_01835 [UYU91400.1]
  KQP74_21655 [UYU90503.1]
  KQP74_14520 [UYU89166.1]
  KQP74_05695 [UYU92125.1]
  KQP74_02910 [UYU91602.1]
GH99
  KQP74_24440 [UYU91028.1]
GH105
  KQP74_18725 [UYU93484.1]
  KQP74_23235 [UYU90797.1]
  KQP74_18640 [UYU89942.1]
  KQP74_11980 [UYU93332.1]
  KQP74_14410 [UYU89144.1]
  KQP74_16340 [UYU93466.1]
  KQP74_18660 [UYU93480.1]
  KQP74_16330 [UYU89510.1]
GH105+PL33
  KQP74_18920 [UYU89992.1]
GH106
  KQP74_12095 [UYU93352.1]
  KQP74_16125 [UYU89472.1]
GH109
  KQP74_16730 [UYU89587.1]
  KQP74_16685 [UYU89578.1]
GH110
  KQP74_16725 [UYU89586.1]
GH115
  KQP74_15240 [UYU89300.1]
  KQP74_18740 [UYU89957.1]
  KQP74_18905 [UYU89989.1]
GH123
  KQP74_17865 [UYU89802.1]
  KQP74_13425 [UYU88957.1]
GH125
  KQP74_15165 [UYU93461.1]
  KQP74_13930 [UYU89051.1]
GH127
  KQP74_14475 [UYU89157.1]
  KQP74_12020 [UYU93337.1]
GH130
  KQP74_18645 [UYU89943.1]
  KQP74_23305 [UYU90810.1]
  KQP74_04360 [UYU91876.1]
  KQP74_13935 [UYU89052.1]
  KQP74_11875 [UYU93313.1]
GH133
  KQP74_16980 [UYU89633.1]
GH137+GH2+CBM57+CBM97
  KQP74_12050 [UYU93343.1]
GH138
  KQP74_12045 [UYU93342.1]
GH139
  KQP74_12105 [UYU93354.1]
GH140
  KQP74_11975 [UYU93331.1]
GH141
  KQP74_12025 [UYU93338.1]
  KQP74_08955 [UYU92747.1]
GH143+GH142
  KQP74_11935 [UYU93323.1]
GH144
  KQP74_15000 [UYU89258.1]
GH146
  KQP74_08900 [UYU92736.1]
  KQP74_01810 [UYU91395.1]
GH147
  KQP74_13065 (fragment) [UYU88892.1]
GH154
  KQP74_04330 [UYU91870.1]
  KQP74_14460 [UYU89154.1]
GH163
  KQP74_11865 [UYU93311.1]
GH171
  KQP74_15485 [UYU89347.1]
GH182
  KQP74_18635 [UYU89941.1]
GH195+GH43
  KQP74_06510 [UYU92274.1]
GHnc
  KQP74_06950 [UYU92360.1]
  KQP74_06555 [UYU92283.1]
GT1
  KQP74_09455 [UYU92845.1]
GT2
  KQP74_11345 [UYU93209.1]
  KQP74_19365 [UYU90076.1]
  KQP74_19280 [UYU90060.1]
  KQP74_00725 [UYU91192.1]
  KQP74_11380 [UYU93216.1]
  KQP74_21155 [UYU90410.1]
  KQP74_14715 [UYU89203.1]
  KQP74_24025 [UYU90950.1]
  KQP74_11430 [UYU93226.1]
  KQP74_19290 [UYU90062.1]
  KQP74_01500 [UYU91337.1]
  KQP74_09370 [UYU92828.1]
  KQP74_18580 [UYU89932.1]
  KQP74_00380 [UYU91126.1]
  KQP74_11425 [UYU93225.1]
  KQP74_12595 [UYU88802.1]
  KQP74_08765 [UYU92710.1]
  KQP74_11355 [UYU93211.1]
  KQP74_18900 [UYU89988.1]
  KQP74_22130 [UYU90586.1]
  KQP74_14375 [UYU89137.1]
  KQP74_19260 [UYU90056.1]
  KQP74_08750 [UYU92707.1]
  KQP74_18535 [UYU89924.1]
  KQP74_19325 [UYU90068.1]
  KQP74_16885 [UYU89614.1]
  KQP74_21180 [UYU90415.1]
  KQP74_18495 [UYU89916.1]
  KQP74_19285 [UYU90061.1]
  KQP74_15415 [UYU89333.1]
GT2+GTnc
  KQP74_19255 [UYU90055.1]
GT3
  KQP74_09790 [UYU92910.1]
GT4
  KQP74_00700 [UYU91187.1]
  KQP74_18540 [UYU89925.1]
  KQP74_18475 [UYU89912.1]
  KQP74_19265 [UYU90057.1]
  KQP74_16880 [UYU89613.1]
  KQP74_22140 [UYU90588.1]
  KQP74_10745 [UYU93097.1]
  KQP74_09415 (fragment) [UYU92837.1]
  KQP74_19275 [UYU90059.1]
  KQP74_04990 [UYU91996.1]
  KQP74_18485 [UYU89914.1]
  KQP74_22135 [UYU90587.1]
  KQP74_19270 [UYU90058.1]
  KQP74_10705 [UYU93089.1]
  KQP74_00720 (fragment) [UYU91191.1]
  KQP74_21115 [UYU90404.1]
  KQP74_18845 [UYU89977.1]
  KQP74_16985 [UYU89634.1]
  KQP74_01480 [UYU91333.1]
  KQP74_18895 [UYU89987.1]
  KQP74_00365 [UYU91123.1]
  KQP74_08760 [UYU92709.1]
  KQP74_00715 [UYU91190.1]
  KQP74_00690 [UYU91185.1]
  KQP74_18855 [UYU89979.1]
  KQP74_10720 [UYU93092.1]
  KQP74_01475 [UYU91332.1]
  KQP74_15430 [UYU89336.1]
  KQP74_11360 [UYU93212.1]
  KQP74_04980 [UYU91994.1]
  KQP74_00730 [UYU91193.1]
  KQP74_16890 [UYU89615.1]
  KQP74_21160 [UYU90411.1]
GT5
  KQP74_17000 (fragment) [UYU89637.1]
GT8
  KQP74_18520 [UYU89921.1]
GT9
  KQP74_19240 [UYU90052.1]
GT14
  KQP74_18505 [UYU89918.1]
  KQP74_19315 [UYU90067.1]
  KQP74_18510 [UYU89919.1]
GT19
  KQP74_23625 (LpxB) [UYU90873.1]
GT28
  KQP74_01085 (MurG) [UYU91257.1]
GT30
  KQP74_17820 [UYU89793.1]
GT32
  KQP74_13960 [UYU89057.1]
  KQP74_18515 [UYU89920.1]
  KQP74_13955 [UYU89056.1]
GT35
  KQP74_09795 [UYU92911.1]
GT51
  KQP74_21355 [UYU90447.1]
  KQP74_01690 (PbpC) [UYU91373.1]
  KQP74_04090 [UYU91825.1]
  KQP74_11280 (MtgA) [UYU93197.1]
GT101
  KQP74_11365 [UYU93213.1]
GT119
  KQP74_01080 [UYU91256.1]
  KQP74_00935 (RodA) [UYU91229.1]
GT121
  KQP74_15100 [UYU89277.1]
  KQP74_15140 [UYU89284.1]
  KQP74_21760 [UYU90517.1]
GT122
  KQP74_08755 [UYU92708.1]
GT129
  KQP74_18490 [UYU89915.1]
GTnc
  KQP74_18480 [UYU89913.1]
  KQP74_11385 [UYU93217.1]
  KQP74_22115 [UYU90583.1]
  KQP74_07870 [UYU92537.1]
  KQP74_05065 [UYU92011.1]
PL1
  KQP74_23195 [UYU90789.1]
  KQP74_23180 [UYU90786.1]
  KQP74_11920 [UYU93320.1]
  KQP74_12120 [UYU93357.1]
  KQP74_23200 [UYU90790.1]
PL8
  KQP74_12920 [UYU88864.1]
  KQP74_19175 [UYU90040.1]
  KQP74_05545 [UYU92095.1]
  KQP74_18925 [UYU93486.1]
PL9
  KQP74_16375 [UYU89518.1]
  KQP74_16310 [UYU89506.1]
PL10
  KQP74_07285 (PelA) [UYU92424.1]
PL11
  KQP74_16335 [UYU89511.1]
  KQP74_16175 [UYU89481.1]
PL12
  KQP74_12905 [UYU88861.1]
  KQP74_12940 [UYU88868.1]
PL13
  KQP74_13080 [UYU88895.1]
PL15
  KQP74_12880 [UYU88856.1]
PL26
  KQP74_16320 [UYU89508.1]
PL27
  KQP74_09320 [UYU93432.1]
PL29
  KQP74_05530 [UYU92092.1]
PL33
  KQP74_02230 [UYU91472.1]
PL40
  KQP74_01865 [UYU91404.1]
PL42
  KQP74_14415 [UYU89145.1]
CE2
  KQP74_00435 [UYU91135.1]
CE4
  KQP74_05920 [UYU92167.1]
  KQP74_24005 [UYU90946.1]
CE7
  KQP74_03970 [UYU91802.1]
CE8
  KQP74_23230 [UYU90796.1]
CE9
  KQP74_14900 (NagA) [UYU89240.1]
  KQP74_21690 (NagA) [UYU90509.1]
  KQP74_21695 (NagA) [UYU90510.1]
CE11
  KQP74_16485 [UYU89540.1]
CE12
  KQP74_16145 [UYU89476.1]
CE12+CE12
  KQP74_16325 [UYU89509.1]
CE12+CE8
  KQP74_23225 [UYU90795.1]
CE19
  KQP74_11950 [UYU93326.1]
CE20
  KQP74_04770 [UYU91953.1]
  KQP74_06520 [UYU92276.1]
  KQP74_02865 [UYU91594.1]
  KQP74_00445 [UYU91137.1]
  KQP74_00780 [UYU93367.1]
  KQP74_14860 [UYU89232.1]
  KQP74_02965 [UYU91613.1]
  KQP74_11000 [UYU93146.1]
  KQP74_12100 [UYU93353.1]
  KQP74_23320 [UYU90813.1]
CEnc
  KQP74_14805 [UYU89221.1]
  KQP74_16360 [UYU89515.1]
CBM6
  KQP74_01855 (fragment) [UYU93377.1]
  KQP74_02945 [UYU91609.1]
CBM20+CBM20+GH77
  KQP74_15440 [UYU89338.1]
CBM32
  KQP74_07545 [UYU92475.1]
  KQP74_23580 [UYU90865.1]
  KQP74_02195 [UYU91466.1]
  KQP74_06990 [UYU92368.1]
  KQP74_20035 [UYU90204.1]
  KQP74_04465 [UYU91896.1]
  KQP74_04290 [UYU91862.1]
  KQP74_04295 [UYU91863.1]
CBM50
  KQP74_24135 [UYU90972.1]
  KQP74_19790 [UYU90158.1]
CBM50+CBM50+CBM50
  KQP74_10545 [UYU93058.1]
CBM62
  KQP74_21775 [UYU90520.1]
CBM93+GH33
  KQP74_00790 [UYU91203.1]
CBMnc
  KQP74_16695 [UYU89580.1]
  KQP74_16845 [UYU89606.1]
  KQP74_06540 [UYU92280.1]
  KQP74_15110 [UYU89279.1]
  KQP74_16835 [UYU89604.1]
  KQP74_16690 [UYU89579.1]
  KQP74_16940 [UYU89625.1]